Clusters of the STRING functional association network
Organism: Acidithiobacillus caldus SM-1
Each line gives the genes, then the name.

Atc_0021, ATC_RS00115, ATC_RS00120, ATC_RS00125, ATC_RS00485, ATC_RS00490, ATC_RS00495, ATC_RS00500, ATC_RS00505, Atc_0104, ATC_RS00520, ATC_RS00525, ATC_RS06015, ATC_RS06020, ATC_RS06025 -> Mixed, incl. AAA domain, and ParB/RepB/Spo0J partition protein
ATC_RS00485, ATC_RS00490, ATC_RS00495, ATC_RS00500, ATC_RS00505 -> Mixed, incl. Peptidase S26, and KorB DNA-binding domain
Atc_0021, ATC_RS00115, ATC_RS00120, ATC_RS00125, ATC_RS06015, ATC_RS06020, ATC_RS06025 -> Mixed, incl. AAA domain, and ParB/RepB/Spo0J partition protein
xerC, ATC_RS02370, ATC_RS02380, ATC_RS03150, ATC_RS03155 -> Integrase, SAM-like, N-terminal, and 3-hydroxyisobutyrate dehydrogenase-related
smc, queF, scpB, ATC_RS08485, ATC_RS08490, ATC_RS08495, ATC_RS08500, ATC_RS08505, ATC_RS08510, ATC_RS08515, queC, queE -> Mixed, incl. Queuosine metabolic process, and Chromosome segregation
smc, scpB, ATC_RS08485, ATC_RS08490, ATC_RS08495, ATC_RS08500 -> Mixed, incl. Chromosome partition, and Chromosome condensation
ATC_RS00625, ATC_RS00720, ATC_RS01490, ATC_RS02570, ATC_RS02695, ATC_RS02700, ATC_RS02705, ATC_RS02710, Atc_0552, ATC_RS02745, ATC_RS16245, ATC_RS04710, ATC_RS04805, ATC_RS04815, ATC_RS04820, ATC_RS04825, ATC_RS04830, ATC_RS04835, ATC_RS05265, Atc_1060, Atc_1701, Atc_1702, ATC_RS08465, ATC_RS08475, Atc_1706, Lead, Atc_1901, ATC_RS09460, ATC_RS09465, ATC_RS09470, ATC_RS09475, ATC_RS09645, ATC_RS09650, ATC_RS17785, ATC_RS12095, ATC_RS12100, ATC_RS12105, ATC_RS12110, ATC_RS12115, Atc_2596, trmB, ATC_RS12990, ATC_RS12995, ATC_RS13000, ATC_RS14060, ATC_RS14065, trhA, Lead-2, ATC_RS14080 -> Mostly uncharacterized, incl. HTH ArsR-type DNA-binding domain, and Heavy-metal-associated domain
ATC_RS01490, ATC_RS02695, ATC_RS02700, ATC_RS02705, ATC_RS02710, Atc_0552, Atc_1701, Atc_1702, ATC_RS08465, ATC_RS08475, Atc_1706, Atc_1901, ATC_RS09460, ATC_RS09465, ATC_RS09470, ATC_RS09475, ATC_RS09645, ATC_RS09650, ATC_RS17785, ATC_RS12095, ATC_RS12100, ATC_RS12105, ATC_RS12110, ATC_RS12115, Atc_2596, trmB, ATC_RS12990, ATC_RS12995, ATC_RS13000 -> Mixed, incl. FAD/NAD(P)-binding domain superfamily, and Persulfide dioxygenase-like, MBL-fold metallo-hydrolase domain
ATC_RS01490, ATC_RS02695, ATC_RS02700, ATC_RS02705, ATC_RS02710, Atc_0552, Atc_1901, ATC_RS09460, ATC_RS09465, ATC_RS09470, ATC_RS09475, ATC_RS17785, Atc_2596, trmB, ATC_RS12990, ATC_RS12995, ATC_RS13000 -> Mixed, incl. Persulfide dioxygenase-like, MBL-fold metallo-hydrolase domain, and Sulfurtransferase activity
ATC_RS02695, ATC_RS02700, ATC_RS02705, ATC_RS02710, Atc_0552, Atc_1901, ATC_RS09460, ATC_RS09465, ATC_RS09470, ATC_RS09475, ATC_RS17785 -> Mixed, incl. Sulfurtransferase activity, and Persulfide dioxygenase-like, MBL-fold metallo-hydrolase domain
ATC_RS02695, ATC_RS02700, ATC_RS02705, ATC_RS02710, Atc_0552 -> Mixed, incl. Persulfide dioxygenase-like, MBL-fold metallo-hydrolase domain, and HTH ArsR-type DNA-binding domain
Atc_1901, ATC_RS09460, ATC_RS09465, ATC_RS09470, ATC_RS09475 -> Mixed, incl. Helix_turn_helix, Arsenical Resistance Operon Repressor, and Metallo-beta-lactamase superfamily
ATC_RS01490, Atc_2596, trmB, ATC_RS12990, ATC_RS12995, ATC_RS13000 -> Mixed, incl. Sulfur dioxygenase activity, and RNA (guanine-N7)-methylation
Atc_1701, Atc_1702, ATC_RS08465, ATC_RS08475, Atc_1706, ATC_RS09645, ATC_RS09650, ATC_RS12095, ATC_RS12100, ATC_RS12105, ATC_RS12110, ATC_RS12115 -> Mixed, incl. FAD dependent oxidoreductase, and Pyridine nucleotide-disulphide oxidoreductase
Atc_1701, Atc_1702, ATC_RS08465, ATC_RS08475, Atc_1706, ATC_RS09650 -> Mixed, incl. FAD dependent oxidoreductase, and Fatty acid degradation
ATC_RS12095, ATC_RS12100, ATC_RS12105, ATC_RS12110, ATC_RS12115 -> Mixed, incl. TusA-like domain, and DsrE2-like family
metG, leuS, proS, valS, gltX, ileS, gatB, gatA, gatC, gltX-2, thrS, pheS, pheT, ATC_RS12800, obg, tyrS, aspS, argS -> Aminoacyl-tRNA biosynthesis
ATC_RS00625, ATC_RS00720, ATC_RS02570, ATC_RS02745, ATC_RS16245, ATC_RS04710, ATC_RS04805, ATC_RS04815, ATC_RS04820, ATC_RS04825, ATC_RS04830, ATC_RS04835, ATC_RS05265, Atc_1060, Lead, ATC_RS14060, ATC_RS14065, trhA, Lead-2, ATC_RS14080 -> Mixed, incl. Heavy-metal-associated domain, and HTH ArsR-type DNA-binding domain
ATC_RS00625, ATC_RS00720, ATC_RS02570, ATC_RS05265, Atc_1060, Lead, ATC_RS14060, ATC_RS14065, trhA, Lead-2, ATC_RS14080 -> Mixed, incl. Heavy-metal-associated domain, and HDOD domain
ATC_RS00720, ATC_RS02570, Lead, Lead-2, ATC_RS14080 -> Heavy-metal-associated, conserved site, and Negative regulation of RNA metabolic process
metG, leuS, proS, valS, ileS, gltX-2, thrS, pheS, pheT, ATC_RS12800, tyrS, aspS, argS -> tRNA aminoacylation
ATC_RS04805, ATC_RS04815, ATC_RS04820, ATC_RS04825, ATC_RS04830, ATC_RS04835 -> Mixed, incl. Blockage of phagosome acidification, and Citrate transporter
ATC_RS01625, ATC_RS02740, ATC_RS02775, ATC_RS02785, ATC_RS02790, ATC_RS02820, ATC_RS02825, xerD, ATC_RS03195, ATC_RS03320, ATC_RS04450, ATC_RS06895, ATC_RS16520, ATC_RS09425, ATC_RS09430, ATC_RS11645, ATC_RS11650, ATC_RS11655, ATC_RS11660, ATC_RS11665, ATC_RS11670, ATC_RS11675, ATC_RS11685, ATC_RS11690, ATC_RS11695, ATC_RS11700, ATC_RS11710, ATC_RS11720, ATC_RS11730, ATC_RS11735, ATC_RS11740, ATC_RS11745, ATC_RS11750, ATC_RS11755, dsrE2, ATC_RS11765, ATC_RS11770, ATC_RS11965, ATC_RS12460, ATC_RS12610 -> Mixed, incl. Methane metabolism, and DsrEFH-like
ATC_RS01625, ATC_RS02740, ATC_RS03195, ATC_RS03320, ATC_RS04450, ATC_RS06895, ATC_RS16520, ATC_RS09425, ATC_RS09430, ATC_RS11645, ATC_RS11650, ATC_RS11655, ATC_RS11660, ATC_RS11665, ATC_RS11670, ATC_RS11675, ATC_RS11685, ATC_RS11690, ATC_RS11695, ATC_RS11700, ATC_RS11710, ATC_RS11720, ATC_RS11730, ATC_RS11735, ATC_RS11740, ATC_RS11745, ATC_RS11750, ATC_RS11755, dsrE2, ATC_RS11765, ATC_RS11770, ATC_RS11965, ATC_RS12460, ATC_RS12610 -> Mixed, incl. Methane metabolism, and DsrEFH-like
ATC_RS01625, ATC_RS02740, ATC_RS03195, ATC_RS03320, ATC_RS04450, ATC_RS06895, ATC_RS11645, ATC_RS11650, ATC_RS11655, ATC_RS11660, ATC_RS11665, ATC_RS11670, ATC_RS11695, ATC_RS11700, ATC_RS11710, ATC_RS11720, ATC_RS11730, ATC_RS11735, ATC_RS11740, ATC_RS11745, ATC_RS11750, ATC_RS11755, dsrE2, ATC_RS11765, ATC_RS11770, ATC_RS11965, ATC_RS12460, ATC_RS12610 -> Mixed, incl. Methane metabolism, and DsrEFH-like
ATC_RS01625, ATC_RS02740, ATC_RS03320, ATC_RS06895, ATC_RS11695, ATC_RS11700, ATC_RS11710, ATC_RS11720, ATC_RS11730, ATC_RS11735, ATC_RS11740, ATC_RS11745, ATC_RS11750, ATC_RS11755, dsrE2, ATC_RS11765, ATC_RS11770, ATC_RS11965, ATC_RS12460, ATC_RS12610 -> Mixed, incl. Methane metabolism, and DsrEFH-like
ATC_RS11695, ATC_RS11700, ATC_RS11710, ATC_RS11720, ATC_RS11730, ATC_RS11735, ATC_RS11740, ATC_RS11745, ATC_RS11750, ATC_RS11755, ATC_RS11965, ATC_RS12610 -> Methane metabolism, and FAD dependent oxidoreductase
ATC_RS11730, ATC_RS11735, ATC_RS11745, ATC_RS11750, ATC_RS11755 -> Lactate oxidation, and Alpha-helical ferredoxin
metG, leuS, proS, ileS, argS -> Aminoacyl-tRNA synthetase, class Ia, anticodon-binding
ATC_RS11645, ATC_RS11655, ATC_RS11660, ATC_RS11665, ATC_RS11670 -> Mixed, incl. Aldo/keto reductase family, and AAA domain (dynein-related subfamily)
ATC_RS02775, ATC_RS02785, ATC_RS02790, ATC_RS02820, ATC_RS02825, xerD -> Mixed, incl. DNA integration, and YtxH-like protein
ATC_RS00540, ATC_RS00550, ATC_RS00865, ATC_RS01005, ATC_RS01170, ATC_RS01235, ATC_RS01365, ATC_RS17240, ATC_RS01500, ATC_RS01865, ATC_RS01875, ATC_RS02405, ATC_RS03365, ATC_RS03375, ATC_RS04480, ATC_RS04790, ATC_RS04795, ATC_RS05080, ATC_RS05095, mobF, ATC_RS05170, ATC_RS05505, ATC_RS05615, ATC_RS06595, ATC_RS06745, ATC_RS06750, ATC_RS07190, ATC_RS07520, ATC_RS07525, ATC_RS07870, ATC_RS07945, ATC_RS07950, Atc_1599, ATC_RS07970, ATC_RS07975, ATC_RS08635, ATC_RS08640, ATC_RS08645, ATC_RS08715, ATC_RS09235, ATC_RS09365, ATC_RS17395, ATC_RS10710, bamC, ATC_RS11505, ATC_RS11805, ATC_RS11840, ATC_RS12025, bamD, bamE, ATC_RS13530, kch, ATC_RS13580, ATC_RS13825, ATC_RS14130, ATC_RS14230, ATC_RS14360 -> Mixed, incl. Envelope, and WD40/YVTN repeat-like-containing domain superfamily
ATC_RS00540, ATC_RS00550, ATC_RS00865, ATC_RS01005, ATC_RS01170, ATC_RS01235, ATC_RS01365, ATC_RS17240, ATC_RS01500, ATC_RS01865, ATC_RS01875, ATC_RS02405, ATC_RS03365, ATC_RS03375, ATC_RS04480, ATC_RS04790, ATC_RS04795, ATC_RS05080, ATC_RS05095, mobF, ATC_RS05170, ATC_RS05505, ATC_RS05615, ATC_RS06595, ATC_RS06745, ATC_RS06750, ATC_RS07190, ATC_RS07870, ATC_RS07945, ATC_RS07950, Atc_1599, ATC_RS07970, ATC_RS07975, ATC_RS08715, ATC_RS09235, ATC_RS09365, ATC_RS17395, ATC_RS10710, bamC, ATC_RS11505, ATC_RS11805, ATC_RS11840, ATC_RS12025, bamD, bamE, ATC_RS13530, kch, ATC_RS13580, ATC_RS13825, ATC_RS14130, ATC_RS14230, ATC_RS14360 -> Mixed, incl. Envelope, and WD40/YVTN repeat-like-containing domain superfamily
ATC_RS00540, ATC_RS00550, ATC_RS00865, ATC_RS01005, ATC_RS01170, ATC_RS01235, ATC_RS01365, ATC_RS17240, ATC_RS01500, ATC_RS01865, ATC_RS01875, ATC_RS02405, ATC_RS03365, ATC_RS03375, ATC_RS04790, ATC_RS04795, ATC_RS05080, ATC_RS05095, mobF, ATC_RS05170, ATC_RS05505, ATC_RS05615, ATC_RS06595, ATC_RS06745, ATC_RS06750, ATC_RS07190, ATC_RS07870, ATC_RS07945, ATC_RS07950, ATC_RS08715, ATC_RS09235, ATC_RS09365, ATC_RS17395, ATC_RS10710, ATC_RS11505, ATC_RS11805, ATC_RS11840, ATC_RS12025, ATC_RS13530, kch, ATC_RS13580, ATC_RS13825, ATC_RS14130, ATC_RS14230, ATC_RS14360 -> Mostly uncharacterized, incl. Porin domain superfamily, and Siderophore uptake transmembrane transporter activity
ATC_RS00540, ATC_RS00550, ATC_RS01005, ATC_RS01170, ATC_RS17240, ATC_RS01500, ATC_RS01865, ATC_RS01875, ATC_RS02405, ATC_RS03365, ATC_RS03375, ATC_RS05080, ATC_RS05095, mobF, ATC_RS05170, ATC_RS05505, ATC_RS05615, ATC_RS06595, ATC_RS06745, ATC_RS06750, ATC_RS07870, ATC_RS08715, ATC_RS09365, ATC_RS17395, ATC_RS10710, ATC_RS11505, ATC_RS11805, ATC_RS11840, ATC_RS12025, ATC_RS13825, ATC_RS14130, ATC_RS14230, ATC_RS14360 -> Mixed, incl. Porin domain superfamily, and Siderophore uptake transmembrane transporter activity
ATC_RS17240, ATC_RS02405, ATC_RS03365, ATC_RS03375, ATC_RS05080, ATC_RS05095, mobF, ATC_RS05505, ATC_RS06745, ATC_RS06750, ATC_RS07870, ATC_RS09365, ATC_RS17395, ATC_RS10710, ATC_RS12025, ATC_RS13825, ATC_RS14130 -> Mixed, incl. Outer membrane porin, bacterial, and Siderophore uptake transmembrane transporter activity
ATC_RS17240, ATC_RS05080, ATC_RS05095, mobF, ATC_RS12025, ATC_RS13825 -> Mixed, incl. Nitrous oxide reductase, N-terminal, and Type IV secretion system coupling protein TraD, DNA-binding domain
ATC_RS02405, ATC_RS03365, ATC_RS03375, ATC_RS07870, ATC_RS17395, ATC_RS14130 -> Mixed, incl. Siderophore uptake transmembrane transporter activity, and Porin
ATC_RS00540, ATC_RS01005, ATC_RS01170, ATC_RS01500, ATC_RS01865, ATC_RS01875, ATC_RS06595, ATC_RS08715, ATC_RS11505, ATC_RS11805, ATC_RS11840, ATC_RS14230, ATC_RS14360 -> Mixed, incl. ABC transporter, phosphonate, periplasmic substrate-binding protein , and FIST, C-domain
ATC_RS00540, ATC_RS01005, ATC_RS01500, ATC_RS01875, ATC_RS14230, ATC_RS14360 -> Mixed, incl. FIST, C-domain, and Domain of unknown function DUF4124
